Pbr039118.1 targets
Pyrus bretschneideri, PlantRegMap

Method: promoter motif matches that lie in conserved elements or pass the FunTFBS conservation filter

Targets with a functional binding site (FunTFBS) (22):
Pbr013285.1, Pbr034032.1, Pbr036681.1, Pbr027218.1, Pbr026515.1, Pbr003701.1, Pbr038318.1, Pbr041752.1, Pbr018647.1, Pbr028842.1, Pbr009942.1, Pbr037916.1, Pbr011469.1, Pbr021507.1, Pbr011364.2, Pbr004160.1, Pbr009226.1, Pbr023683.1, Pbr024439.1, Pbr002740.1, Pbr010864.1, Pbr038166.1

Targets with a motif in a conserved element (85):
Pbr003951.2, Pbr006524.1, Pbr006609.1, Pbr000168.1, Pbr002909.1, Pbr035370.1, Pbr034222.1, Pbr000396.1, Pbr016779.1, Pbr014591.1, Pbr031876.1, Pbr013250.1, Pbr010942.1, Pbr015590.1, Pbr008764.1, Pbr037182.1, Pbr042388.1, Pbr019149.1, Pbr017420.1, Pbr035093.1, Pbr000037.1, Pbr009892.1, Pbr029140.1, Pbr025417.1, Pbr041141.1,
Pbr011396.1, Pbr023620.1, Pbr012479.1, Pbr042911.1, Pbr038864.1, Pbr020201.1, Pbr024443.1, Pbr019766.1, Pbr014107.1, Pbr034842.1, Pbr036786.1, Pbr032055.1, Pbr017735.1, Pbr031410.1, Pbr029847.1, Pbr010941.1, Pbr014079.1, Pbr016175.1, Pbr029749.1, Pbr006167.1, Pbr007227.1, Pbr013518.1, Pbr038344.1, Pbr037331.1, Pbr030021.1,
Pbr007779.1, Pbr015576.1, Pbr028781.1, Pbr040273.1, Pbr020944.1, Pbr015147.1, Pbr033664.1, Pbr036461.1, Pbr014455.1, Pbr030264.1, Pbr033548.2, Pbr025259.1, Pbr042863.1, Pbr030829.1, Pbr010355.1, Pbr009463.1, Pbr034669.1, Pbr015463.1, Pbr002681.1, Pbr032846.1, Pbr030554.1, Pbr017226.1, Pbr004290.1, Pbr007577.1, Pbr026527.1,
Pbr024390.1, Pbr042473.1, Pbr005130.1, Pbr003050.1, Pbr032716.1, Pbr020396.1, Pbr031574.1, Pbr040861.1, Pbr032337.1, Pbr037818.1
